Adenosylcobalamin biosynthesis in Yimella lutea

Class: Cofactor biosynthesis. Proteins placed by automatic annotation (unreviewed entries).

Sub-pathway: cob(II)yrinate a,c-diamide from precorrin-2 (aerobic route)
Step 9 of 10: hydrogenobyrinic acid a,c-diamide synthase (glutamine-hydrolyzing) (EC 6.3.5.9). Genes: cobB (FB459_0486, A0A542ECN1)
  hydrogenobyrinate + 2 L-glutamine + 2 ATP + 2 H2O = hydrogenobyrinate a,c-diamide + 2 L-glutamate + 2 ADP + 2 phosphate + 2 H(+) [RHEA:12544]

Sub-pathway: adenosylcobalamin from cob(II)yrinate a,c-diamide
Step 2 of 7: corrinoid adenosyltransferase (EC 2.5.1.17). Genes: FB459_1367 (A0A542EF67)
  2 cob(II)yrinate a,c diamide + reduced [electron-transfer flavoprotein] + 2 ATP = 2 adenosylcob(III)yrinate a,c-diamide + 2 triphosphate + oxidized [electron-transfer flavoprotein] + 3 H(+) [RHEA:11528]
  2 cob(II)alamin + reduced [electron-transfer flavoprotein] + 2 ATP = 2 adenosylcob(III)alamin + 2 triphosphate + oxidized [electron-transfer flavoprotein] + 3 H(+) [RHEA:28671]
Step 5 of 7: adenosylcobinamide-phosphate guanylyltransferase (EC 2.7.7.62); adenosylcobinamide kinase (EC 2.7.1.156). Genes: FB459_0483 (A0A542ECT3)
  adenosylcob(III)inamide phosphate + GTP + H(+) = adenosylcob(III)inamide-GDP + diphosphate [RHEA:22712]
  adenosylcob(III)inamide + GTP = adenosylcob(III)inamide phosphate + GDP + H(+) [RHEA:15765]
  adenosylcob(III)inamide + ATP = adenosylcob(III)inamide phosphate + ADP + H(+) [RHEA:15769]
Step 5 of 7: adenosylcobinamide-phosphate guanylyltransferase (EC 2.7.7.62); adenosylcobinamide kinase (EC 2.7.1.156). Genes: FB459_1662 (A0A542EFW3)
  adenosylcob(III)inamide phosphate + GTP + H(+) = adenosylcob(III)inamide-GDP + diphosphate [RHEA:22712]
  adenosylcob(III)inamide + ATP = adenosylcob(III)inamide phosphate + ADP + H(+) [RHEA:15769]
  adenosylcob(III)inamide + GTP = adenosylcob(III)inamide phosphate + GDP + H(+) [RHEA:15765]
Step 7 of 7: adenosylcobinamide-GDP ribazoletransferase (EC 2.7.8.26). Genes: cobS (FB459_0484, A0A542ECN4)
  alpha-ribazole + adenosylcob(III)inamide-GDP = adenosylcob(III)alamin + GMP + H(+) [RHEA:16049]
  alpha-ribazole 5'-phosphate + adenosylcob(III)inamide-GDP = adenosylcob(III)alamin 5'-phosphate + GMP + H(+) [RHEA:23560]

Not placed at a step:
Other members. Genes: FB459_0345 (A0A542ECE4), FB459_0489 (A0A542ECM9), FB459_0490 (A0A542ECN6), FB459_0495 (A0A542ECP2), FB459_0496 (A0A542ECP4), cobD (FB459_0482, A0A542ECP7), cbiN (FB459_0492, A0A542ECQ7), cbiM (FB459_0491, A0A542ECS0), cobQ (FB459_0501, A0A542ECT5)
